Organism: Snodgrassella alvi wkB2, genome GCF_000600005.1 (Betaproteobacteria); 5 of 12 orthologous groups of one pathway present.

- MenF, Isochorismate synthase (COG1169; EC 5.4.4.2): SALWKB2_RS10220 (WP_025331578.1, 387 aa)
- MenH, 2-succinyl-6-hydroxy-2,4-cyclohexadiene-1-carboxylate synthase (COG0596; EC 4.2.99.20): SALWKB2_RS02850 (WP_025330178.1, 313 aa), SALWKB2_RS07130 (WP_025330987.1, 230 aa), SALWKB2_RS11345 (WP_025331791.1, 250 aa)
- MenE/FadK, O-succinylbenzoic acid-CoA ligase (COG0318; EC 6.2.1.26): SALWKB2_RS03705 (WP_025330339.1, 554 aa), SALWKB2_RS07965 (WP_025331145.1, 509 aa)
- FadM, 1,4-dihydroxy-2-naphthoyl-CoA hydrolase (COG0824; EC 3.1.2.28): SALWKB2_RS00940 (WP_025329828.1, 143 aa), SALWKB2_RS02215 (WP_025330061.1, 149 aa), SALWKB2_RS03110 (WP_025330228.1, 146 aa)
- MtnN, Futalosine hydrolase (COG0775; EC 3.2.2.26): SALWKB2_RS04400 (WP_025330471.1, 242 aa)
Not found in this genome: MenD (COG1165), MenC (COG1441), MenB (COG0447), MenA (COG1575), MqnA (COG1427), Add (COG1816), MqnD (COG2107)

Pathway or system: Menaquinone biosynthesis.
